One subsystem of EMBL GEMs Paracoccus alcaliphilus DSM 8512, a genome-scale metabolic model of Paracoccus alcaliphilus DSM 8512: 18 reactions and 19 genes.
The model file names no subsystems; reactions are grouped by the subsystem or pathway that their identifiers have in BiGG, VMH, KEGG or MetaCyc, so a group may be only a fragment of its pathway.

1. 3-hydroxyisobutyryl-CoA hydrolase, EC 3.1.2.4
   H2O + (S)-3-Hydroxyisobutyryl-CoA → CoA + H+ + 3-Hydroxy-2-methylpropanoate  (cytosol)
   Genes: WP_090616820.1

2. 3-hydroxyisobutyrate dehydrogenase, EC 1.1.1.35
   NAD+ + 3-Hydroxy-2-methylpropanoate → H+ + NADH + (S)-Methylmalonate semialdehyde  (cytosol)
   Genes: WP_090613092.1 or WP_090618034.1

3. Acetolactate synthase, EC 2.2.1.6
   H+ + 2 Pyruvate → (S)-2-Acetolactate + CO2  (cytosol)
   Genes: WP_090611797.1 and WP_090611799.1

4. Ketol-acid reductoisomerase (2,3-dihydroxy-3-methylbutanoate), EC 1.1.1.86
   (R)-2,3-Dihydroxy-3-methylbutanoate + NADP+ ⇌ (S)-2-Acetolactate + H+ + NADPH  (cytosol)
   Genes: WP_090612886.1

5. Acyl CoA dehydrogenase  isobutyryl CoA, EC 1.3.99.2
   O2 + 2 Isobutyryl-CoA → 2 H2O + 2 2-Methylprop-2-enoyl-CoA  (cytosol)
   Genes: WP_090613088.1

6. Dihydroxy-acid dehydratase (2,3-dihydroxy-3-methylbutanoate), EC 4.2.1.9
   (R)-2,3-Dihydroxy-3-methylbutanoate → 3-Methyl-2-oxobutanoate + H2O  (cytosol)
   Genes: WP_090610589.1 or WP_090610908.1 or WP_090612879.1

7. 2-isopropylmalate synthase, EC 2.3.3.13
   3-Methyl-2-oxobutanoate + Acetyl-CoA + H2O → 3-Carboxy-3-hydroxy-4-methylpentanoate + CoA + H+  (cytosol)
   Genes: WP_090610682.1

8. 2-isopropylmalate hydratase, EC 4.2.1.33
   2-Isopropylmaleate + H2O ⇌ 3-Carboxy-3-hydroxy-4-methylpentanoate  (cytosol)
   Genes: WP_090611706.1 or (WP_090611706.1 and WP_090611710.1)

9. Valine transaminase, EC 2.6.1.6
   2-Oxoglutarate + L-Valine ⇌ 3-Methyl-2-oxobutanoate + L-Glutamate  (cytosol)
   Genes: WP_090612096.1

10. Isoleucine transaminase, EC 2.6.1.42
   2-Oxoglutarate + L-Isoleucine ⇌ (S)-3-Methyl-2-oxopentanoate + L-Glutamate  (cytosol)
   Genes: WP_090612096.1

11. Leucine transaminase (irreversible), EC 2.6.1.67
   4-Methyl-2-oxopentanoate + L-Glutamate → 2-Oxoglutarate + L-Leucine  (cytosol)
   Genes: WP_090612096.1 or WP_090616887.1

12. 3-isopropylmalate dehydrogenase, EC 1.1.1.85
   3-Carboxy-2-hydroxy-4-methylpentanoate + NAD+ → 3-Carboxy-4-methyl-2-oxopentanoate + H+ + NADH  (cytosol)
   Genes: WP_090613933.1

13. 2-Oxo-4-methyl-3-carboxypentanoate decarboxylation, EC 1.1.1.85
   3-Carboxy-4-methyl-2-oxopentanoate + H+ → 4-Methyl-2-oxopentanoate + CO2  (cytosol)
   Genes: none (spontaneous)

14. 3-isopropylmalate dehydratase, EC 4.2.1.33
   3-Carboxy-2-hydroxy-4-methylpentanoate ⇌ 2-Isopropylmaleate + H2O  (cytosol)
   Genes: WP_090611706.1 or (WP_090611706.1 and WP_090611710.1)

15. L-threonine deaminase, EC 4.3.1.19
   L-Threonine → 2-Oxobutanoate + Ammonium  (cytosol)
   Genes: WP_090610267.1 or WP_090611254.1 or WP_090616796.1

16. 2-aceto-2-hydroxybutanoate synthase, EC 2.2.1.6
   2-Oxobutanoate + H+ + Pyruvate → (S)-2-Aceto-2-hydroxybutanoate + CO2  (cytosol)
   Genes: WP_090611797.1 and WP_090611799.1

17. Ketol-acid reductoisomerase (2-Acetolactate), EC 1.1.1.86
   (S)-2-Aceto-2-hydroxybutanoate + H+ + NADPH ⇌ (R)-2,3-Dihydroxy-3-methylpentanoate + NADP+  (cytosol)
   Genes: WP_090612886.1

18. Dihydroxy-acid dehydratase (2,3-dihydroxy-3-methylpentanoate), EC 4.2.1.9
   (R)-2,3-Dihydroxy-3-methylpentanoate → (S)-3-Methyl-2-oxopentanoate + H2O  (cytosol)
   Genes: WP_090610589.1 or WP_090610908.1 or WP_090612879.1

Genes: WP_090616820.1, WP_090611797.1, WP_090611799.1, WP_090613088.1, WP_090610589.1, WP_090610908.1, WP_090612879.1, WP_090613092.1, WP_090618034.1, WP_090612096.1, WP_090613933.1, WP_090611706.1, WP_090611710.1, WP_090610682.1, WP_090612886.1, WP_090616887.1, WP_090610267.1, WP_090611254.1, WP_090616796.1

Subsystem: Valine, leucine, and isoleucine metabolism